Cytoskeleton organisation > nuclear dynamics > nuclear shape determination
Punica granatum, MapMan bin assignment (PLAZA 5.0)

Identifier: 20.4.3
Parent bin: Cytoskeleton organisation > nuclear dynamics
Child terms with annotated genes: Cytoskeleton organisation > nuclear dynamics > nuclear shape determination > lamin-like protein (CRWN) (3); Cytoskeleton organisation > nuclear dynamics > nuclear shape determination > CRWN-interacting protein (KAKU4) (1); Cytoskeleton organisation > nuclear dynamics > nuclear shape determination > regulatory factor (NEAP) (2); Cytoskeleton organisation > nuclear dynamics > nuclear shape determination > regulatory factor (SUN3/4/5) (3)

Cytoskeleton organisation > nuclear dynamics > nuclear shape determination > lamin-like protein (CRWN) (3):
PGR004G0636 PGR042G1271 PGR119G1444

Cytoskeleton organisation > nuclear dynamics > nuclear shape determination > CRWN-interacting protein (KAKU4) (1):
PGR044G2675

Cytoskeleton organisation > nuclear dynamics > nuclear shape determination > regulatory factor (NEAP) (2):
PGR031G1608, PGR083G2508

Cytoskeleton organisation > nuclear dynamics > nuclear shape determination > regulatory factor (SUN3/4/5) (3):
- PGR042G0815
- PGR042G1872
- PGR102G0719
